DTTP biosynthesis in Actinoplanes missouriensis 431

Class: Pyrimidine metabolism. Proteins placed by automatic annotation (unreviewed entries).

Member: thymidylate synthase (EC 2.1.1.45). Genes: thyA (AMIS_68240, I0HGA7)
  dUMP + (6R)-5,10-methylene-5,6,7,8-tetrahydrofolate = 7,8-dihydrofolate + dTMP [RHEA:12104]
